A KEGG organism pathway
Organism: Ferrovibrio terrae (Prokaryotes > Bacteria > Alphaproteobacteria > Ferrovibrio)
Projected from a reference pathway through KEGG orthologs, so not all of it need apply to this organism.

Reaction sequence 1:
1) Acetyl-CoA + Oxaloacetate <=> Citrate. Citrate + CoA <=> Acetyl-CoA + H2O + Oxaloacetate (R00351, EC 2.3.3.1). Catalysed by citrate synthase: gltA (FNB15_17490).
2) Citrate <=> Isocitrate. Citrate <=> cis-Aconitate + H2O (R01325, EC 4.2.1.3). Catalysed by aconitate hydratase: acnA (FNB15_10830). Then: Isocitrate <=> cis-Aconitate + H2O (R01900, EC 4.2.1.3). Catalysed by aconitate hydratase: acnA. Alternatively: Citrate <=> Isocitrate (R01324, EC 4.2.1.3). Catalysed by aconitate hydratase: acnA.
3) Isocitrate => 2-Oxoglutarate. Isocitrate + NADP+ <=> Oxalosuccinate + NADPH + H+ (R01899, EC 1.1.1.42). Catalysed by isocitrate dehydrogenase: FNB15_19780. Then: Oxalosuccinate <=> 2-Oxoglutarate + CO2 (R00268, EC 1.1.1.42). Catalysed by isocitrate dehydrogenase: FNB15_19780. Alternatively: Isocitrate + NADP+ <=> 2-Oxoglutarate + CO2 + NADPH + H+ (R00267, EC 1.1.1.42). Catalysed by isocitrate dehydrogenase: FNB15_19780.
4) 2-Oxoglutarate + Enzyme N6-(lipoyl)lysine => [Dihydrolipoyllysine-residue succinyltransferase] S-succinyldihydrolipoyllysine. 2-Oxoglutarate + Thiamin diphosphate <=> 3-Carboxy-1-hydroxypropyl-ThPP + CO2 (R00621, EC 1.2.4.2). Catalysed by 2-oxoglutarate dehydrogenase E1 component: FNB15_02265. Then: 3-Carboxy-1-hydroxypropyl-ThPP + Enzyme N6-(lipoyl)lysine <=> [Dihydrolipoyllysine-residue succinyltransferase] S-succinyldihydrolipoyllysine + Thiamin diphosphate (R03316, EC 1.2.4.2). Catalysed by 2-oxoglutarate dehydrogenase E1 component: FNB15_02265. Alternatively: 2-Oxoglutarate + Enzyme N6-(lipoyl)lysine <=> [Dihydrolipoyllysine-residue succinyltransferase] S-succinyldihydrolipoyllysine + CO2 (R01700, EC 1.2.4.2). Catalysed by 2-oxoglutarate dehydrogenase E1 component: FNB15_02265.
5) [Dihydrolipoyllysine-residue succinyltransferase] S-succinyldihydrolipoyllysine <=> Succinyl-CoA + Enzyme N6-(dihydrolipoyl)lysine. Succinyl-CoA + Enzyme N6-(dihydrolipoyl)lysine <=> CoA + [Dihydrolipoyllysine-residue succinyltransferase] S-succinyldihydrolipoyllysine (R02570, EC 2.3.1.61). Catalysed by 2-oxoglutarate dehydrogenase E2 component (dihydrolipoamide succinyltransferase): odhB (FNB15_02260).
6) Enzyme N6-(dihydrolipoyl)lysine <=> Enzyme N6-(lipoyl)lysine. Enzyme N6-(dihydrolipoyl)lysine + NAD+ <=> Enzyme N6-(lipoyl)lysine + NADH + H+ (R07618, EC 1.8.1.4). Catalysed by dihydrolipoyl dehydrogenase: lpdA (FNB15_14960), lpdA (FNB15_02250).
7) Succinyl-CoA <=> Succinate. ATP + Succinate + CoA <=> ADP + Orthophosphate + Succinyl-CoA (R00405, EC 6.2.1.5). Catalysed by succinyl-CoA synthetase alpha subunit: sucD (FNB15_02270); succinyl-CoA synthetase beta subunit: sucC (FNB15_02275).
8) Succinate <=> Fumarate. Quinone + Succinate <=> Hydroquinone + Fumarate (R02164, EC 1.3.5.1). Catalysed by succinate dehydrogenase flavoprotein subunit: FNB15_04110; succinate dehydrogenase iron-sulfur subunit: FNB15_04115; succinate dehydrogenase cytochrome b subunit: sdhC (FNB15_04100); succinate dehydrogenase membrane anchor subunit: sdhD (FNB15_04105).
9) Fumarate <=> (S)-Malate. (S)-Malate <=> Fumarate + H2O (R01082, EC 4.2.1.2). Catalysed by fumarate hydratase, class I: FNB15_10995; fumarate hydratase, class II: FNB15_14685.
10) (S)-Malate <=> Oxaloacetate. (S)-Malate + NAD+ <=> Oxaloacetate + NADH + H+ (R00342, EC 1.1.1.37). Catalysed by malate dehydrogenase: mdh (FNB15_00745).

Reaction sequence 2:
1) Pyruvate + Thiamin diphosphate => 2-(alpha-Hydroxyethyl)thiamine diphosphate. Pyruvate + Thiamin diphosphate <=> 2-(alpha-Hydroxyethyl)thiamine diphosphate + CO2 (R00014, EC 1.2.4.1). Catalysed by pyruvate dehydrogenase E1 component subunit alpha: pdhA (FNB15_14940); pyruvate dehydrogenase E1 component subunit beta: FNB15_14945.
2) 2-(alpha-Hydroxyethyl)thiamine diphosphate + Enzyme N6-(lipoyl)lysine <=> [Dihydrolipoyllysine-residue acetyltransferase] S-acetyldihydrolipoyllysine + Thiamin diphosphate (R03270, EC 1.2.4.1). Catalysed by pyruvate dehydrogenase E1 component subunit alpha: pdhA; pyruvate dehydrogenase E1 component subunit beta: FNB15_14945.
3) [Dihydrolipoyllysine-residue acetyltransferase] S-acetyldihydrolipoyllysine <=> Acetyl-CoA + Enzyme N6-(dihydrolipoyl)lysine. Acetyl-CoA + Enzyme N6-(dihydrolipoyl)lysine <=> CoA + [Dihydrolipoyllysine-residue acetyltransferase] S-acetyldihydrolipoyllysine (R02569, EC 2.3.1.12). Catalysed by pyruvate dehydrogenase E2 component (dihydrolipoyllysine-residue acetyltransferase): FNB15_14950.
  Alternative to steps 1-3: Pyruvate => Acetyl-CoA. Pyruvate + CoA + NAD+ <=> Acetyl-CoA + CO2 + NADH + H+ (R00209, EC 1.2.1.104). Catalysed by pyruvate dehydrogenase E1 component subunit alpha: pdhA; pyruvate dehydrogenase E1 component subunit beta: FNB15_14945; dihydrolipoyl dehydrogenase: lpdA; pyruvate dehydrogenase E2 component (dihydrolipoyllysine-residue acetyltransferase): FNB15_14950.
4) Enzyme N6-(dihydrolipoyl)lysine <=> Enzyme N6-(lipoyl)lysine. Reaction R07618 (lpdA), as in step 6 of reaction sequence 1.

This pathway is Citrate cycle (TCA cycle) - Ferrovibrio terrae.
KEGG pathway fer00020
Class: Metabolism > Carbohydrate metabolism

Modules complete in this genome:
  Citrate cycle, first carbon oxidation, oxaloacetate => 2-oxoglutarate (M00010)
  Citrate cycle, second carbon oxidation, 2-oxoglutarate => oxaloacetate (M00011)
  Citrate cycle (TCA cycle, Krebs cycle) (M00009)
  Pyruvate oxidation, pyruvate => acetyl-CoA (M00307)
